Short day regulated expression of florigens

Organism: Vigna angularis
Source: Plant Reactome R-VAN-8934108; GO: inflorescence development (GO:0010229)

Inferred computationally, by protein orthology, from the curated rice pathway; names of forms and residue numbers follow that pathway's proteins.

Part of: Inflorescence development

Steps, following the curated links (steps without a link are placed after those that make their inputs):

(1) Formation of LC2:VIL2 complex
Inputs: LR48_Vigan627s003800 + LOC108345737
Outputs: LC2:VIL2
Location: nucleoplasm
Where:
  LC2:VIL2 = complex of LR48_Vigan627s003800, LOC108345737

(2) Expression of LF
Outputs: Homologues of LF
Location: nucleoplasm
Inhibited by: LC2:VIL2
Where:
  Homologues of LF = any of LOC108332948, LOC108320454

(3) Expression of Hd1 under short day photoperiod
Outputs: LR48_Vigan10g225000
Location: nucleoplasm
Inhibited by: Homologues of LF
Next: step 4

(4) Expression of Ghd8 under short day photoperiod
Outputs: LOC108334310
Location: nucleoplasm
Activated by: LR48_Vigan10g225000

(5) Homodimerization of HAF1
Inputs: 2 Homologues of HAF1
Outputs: HAF1 homodimer
Location: nucleoplasm
Where:
  Homologues of HAF1 = any of LOC108338304, LR48_Vigan09g015800, LOC108341058
  HAF1 homodimer = complex of 2 Homologues of HAF1

(6) Binding of HAF1 to Hd1
Inputs: HAF1 homodimer + LR48_Vigan10g225000
Outputs: Hd1:HAF1
Location: nucleoplasm
Catalyst: HAF1 homodimer, ubiquitin protein ligase activity
Where:
  Hd1:HAF1 = complex of HAF1 homodimer, LR48_Vigan10g225000

(7) Ubiquitin mediated degradation of Hd1
Inputs: Hd1:HAF1
Outputs: LR48_Vigan10g225000 {ubiquitinylated lysine}
Location: nucleoplasm

(8) Expression of COL13
Outputs: LOC108329425
Location: nucleoplasm
Activated by: LOC108342865

Genes (11): LOC108320454, LOC108329425, LOC108332948, LOC108334310, LOC108338304, LOC108341058, LOC108342865, LOC108345737, LR48_Vigan09g015800, LR48_Vigan10g225000, LR48_Vigan627s003800